Organism: Sphingomonas pokkalii. Proteins placed by automatic annotation (unreviewed entries).

Sub-pathway: 5-aminolevulinate from glycine
Step 1 of 1: 5-aminolevulinate synthase (EC 2.3.1.37). Genes: hemA (DD559_05245, A0A2U0SBR2), hemA (DD559_11820, A0A2U0SF56)
  succinyl-CoA + glycine + H(+) = 5-aminolevulinate + CO2 + CoA [RHEA:12921]

Sub-pathway: coproporphyrinogen-III from 5-aminolevulinate
Step 1 of 4: porphobilinogen synthase (EC 4.2.1.24). Genes: DD559_07650 (A0A2U0SCX4)
  2 5-aminolevulinate = porphobilinogen + 2 H2O + H(+) [RHEA:24064]
Step 2 of 4: hydroxymethylbilane synthase (EC 2.5.1.61). Genes: hemC (DD559_02330, A0A2U0SAC3)
  4 porphobilinogen + H2O = hydroxymethylbilane + 4 NH4(+) [RHEA:13185]
Step 4 of 4: uroporphyrinogen decarboxylase (EC 4.1.1.37). Genes: hemE (DD559_02035, A0A2U0SIX7)
  uroporphyrinogen III + 4 H(+) = coproporphyrinogen III + 4 CO2 [RHEA:19865]

Sub-pathway: protoporphyrinogen-IX from coproporphyrinogen-III (AdoMet route)
Step 1 of 1: coproporphyrinogen dehydrogenase (EC 1.3.98.3). Genes: hemN (DD559_09320, A0A2U0SDM9)
  coproporphyrinogen III + 2 S-adenosyl-L-methionine = protoporphyrinogen IX + 2 5'-deoxyadenosine + 2 L-methionine + 2 CO2 [RHEA:15425]

Sub-pathway: protoporphyrin-IX from protoporphyrinogen-IX
Step 1 of 1. Genes: DD559_02040 (A0A2U0SA51)
  protoporphyrinogen IX + 3 A = protoporphyrin IX + 3 AH2 [RHEA:62000]

Pathway: protoporphyrin-IX biosynthesis (porphyrin-containing compound metabolism) in Sphingomonas pokkalii.
